EMBL GEMs Saccharomonospora glauca K62: Alternate Carbon Metabolism
Organism: Saccharomonospora glauca K62
98 reactions and 94 genes.
The model file names no subsystems; reactions are grouped by the subsystem or pathway that their identifiers have in BiGG, VMH, KEGG or MetaCyc, so a group may be only a fragment of its pathway.

1. S-Propane-1,2-diol facilitated transport
   (S)-Propane-1,2-diol [extracellular space] <=> (S)-Propane-1,2-diol [cytosol]
   Genes: WP_005461645.1

2. 2hh24dd hydratase
   H2O + 2-Hydroxyhepta-2-4-dienedioate => 2,4-Dihydroxyhept-2-enedioate  (cytosol)
   Genes: WP_005461060.1

3. 2,4-dihydroxyhept-2-ene-1,7-dioic acid aldolase, EC 4.1.2.52
   2,4-Dihydroxyhept-2-enedioate => Pyruvate + Succinic semialdehyde  (cytosol)

4. Methylisocitrate lyase, EC 4.1.3.30
   Methylisocitrate <=> Pyruvate + Succinate  (cytosol)

5. 3-hydroxycinnamate hydroxylase, EC 1.14.13.127
   3-hydroxycinnamic acid + H+ + NADH + O2 => 2,3-dihydroxicinnamic acid + H2O + NAD+  (cytosol)
   Genes: WP_005464438.1

6. 2,3-dihydroxycinnamate 1,2-dioxygenase, EC 1.13.11.16
   2,3-dihydroxicinnamic acid + O2 => H+ + 2-hydroxy-6-ketononatrienedioate  (cytosol)

7. 2-hydroxy-6-ketononotrienedioate hydrolase, EC 3.7.1.14
   H2O + 2-hydroxy-6-ketononatrienedioate => Fumarate + H+ + 2-Oxopent-4-enoate  (cytosol)
   Genes: WP_005464759.1

8. 2-oxopent-4-enoate hydratase, EC 4.2.1.80
   H2O + 2-Oxopent-4-enoate => 4-Hydroxy-2-oxopentanoate  (cytosol)
   Genes: WP_005464750.1

9. 4-hydroxy-2-oxopentanoate aldolase, EC 4.1.3.39
   4-Hydroxy-2-oxopentanoate => Acetaldehyde + Pyruvate  (cytosol)
   Genes: WP_005464748.1

10. Aldehyde dehydrogenase (acetaldehyde, NAD), EC 1.2.1.5
   Acetaldehyde + H2O + NAD+ => Acetate + 2 H+ + NADH  (cytosol)
   Genes: WP_005461618.1 or WP_005462000.1 or WP_005466909.1

11. 3-(3-hydroxy-phenyl)propionate hydroxylase, EC 1.14.13.127
   3-(3-hydroxy-phenyl)propionate + H+ + NADH + O2 => 3-(2,3-Dihydroxyphenyl)propanoate + H2O + NAD+  (cytosol)
   Genes: WP_005464438.1

12. 2,3-dihydroxypheylpropionate 1,2-dioxygenase, EC 1.13.11.16
   3-(2,3-Dihydroxyphenyl)propanoate + O2 => H+ + 2-Hydroxy-6-oxonona-2,4-diene-1,9-dioate  (cytosol)

13. 2-hydroxy-6-ketonona-2,4-dienedioic acid hydrolase, EC 3.7.1.14
   H2O + 2-Hydroxy-6-oxonona-2,4-diene-1,9-dioate => H+ + 2-Oxopent-4-enoate + Succinate  (cytosol)
   Genes: WP_005464759.1

14. Acetate-CoA ligase (ADP-forming), EC 6.2.1.13
   ATP + CoA + Propionate (n-C3:0) => ADP + Phosphate + Propanoyl-CoA  (cytosol)
   Genes: WP_005461043.1

15. 2-methylcitrate synthase, EC 2.3.3.5
   H2O + Oxaloacetate + Propanoyl-CoA => 2-Methylcitrate + CoA + H+  (cytosol)

16. 2-methylcitrate dehydratase, EC 4.2.1.79
   2-Methylcitrate => Cis-2-Methylaconitate + H2O  (cytosol)

17. 2-methylisocitrate dehydratase, EC 4.2.1.99
   Cis-2-Methylaconitate + H2O <=> Methylisocitrate  (cytosol)
   Genes: WP_005464781.1 or WP_005465227.1

18. Pyruvate synthase
   2-Oxobutanoate + CoA + Ferredoxin (oxidized form 4:2) <=> CO2 + H+ + Propanoyl-CoA + Ferredoxin (reduced form 4:2)  (cytosol)

19. 3-methyl-2-oxopentanoate dehydrogenase (ferredoxin)
   (S)-3-Methyl-2-oxopentanoate + CoA + Ferredoxin (oxidized form 4:2) <=> CO2 + H+ + 2-Methylbutanoyl-CoA + Ferredoxin (reduced form 4:2)  (cytosol)

20. N-acetylmuramate 6-phosphate hydrolase, EC 4.2.1.126
   N-acetylmuramate 6-phosphate + H2O => N-Acetyl-D-glucosamine 6-phosphate + D-Lactate  (cytosol)
   Genes: WP_005466670.1

21. N-acetylglucosamine-6-phosphate deacetylase, EC 3.5.1.25
   N-Acetyl-D-glucosamine 6-phosphate + H2O => Acetate + D-Glucosamine 6-phosphate  (cytosol)
   Genes: WP_040920238.1

22. Glucosamine-6-phosphate deaminase, EC 3.5.99.6
   D-Glucosamine 6-phosphate + H2O => D-Fructose 6-phosphate + Ammonium  (cytosol)
   Genes: WP_005463842.1

23. Mannose-6-phosphate isomerase, EC 5.3.1.8
   D-Mannose 6-phosphate <=> D-Fructose 6-phosphate  (cytosol)
   Genes: WP_005464352.1 or WP_005465823.1 or WP_005466089.1

24. N-acetylmannosamine 6-phosphate epimerase, EC 5.1.3.9
   N-Acetyl-D-mannosamine 6-phosphate <=> N-Acetyl-D-glucosamine 6-phosphate  (cytosol)
   Genes: WP_040918946.1

25. N-Acetylneuraminate lyase, EC 4.1.3.3
   N-Acetylneuraminate => N-Acetyl-D-mannosamine + Pyruvate  (cytosol)
   Genes: WP_005462869.1 or WP_005464651.1

26. N-acetyl-D-mannosamine kinase, EC 2.7.1.60
   N-Acetyl-D-mannosamine + ATP => N-Acetyl-D-mannosamine 6-phosphate + ADP + H+  (cytosol)

27. Adenosine hydrolase, EC 3.2.2.8
   Adenosine + H2O => Adenine + D-Ribose  (cytosol)
   Genes: WP_005465803.1

28. Ribokinase, EC 2.7.1.15
   ATP + D-Ribose => ADP + H+ + Alpha-D-Ribose 5-phosphate  (cytosol)
   Genes: WP_005466947.1 or WP_005467089.1 or WP_040918865.1

29. Alcohol dehydrogenase (methanol), EC 1.1.1.244
   Methanol + NAD+ <=> Formaldehyde + H+ + NADH  (cytosol)
   Genes: WP_005462130.1 or WP_040919804.1

30. Alcohol dehydrogenase (glycerol), EC 1.1.1.72
   D-Glyceraldehyde + H+ + NADH <=> Glycerol + NAD+  (cytosol)
   Genes: WP_005462130.1

31. Glycerol kinase, EC 2.7.1.30
   ATP + Glycerol => ADP + Glycerol 3-phosphate + H+  (cytosol)
   Genes: WP_005461643.1

32. Alcohol dehydrogenase (butanol), EC 1.1.1, 1.1.1.-
   NAD+ + Butanol <=> Butanal + H+ + NADH  (cytosol)
   Genes: WP_005462130.1

33. Aldehyde dehydrogenase (butanal, NAD)
   Butanal + H2O + NAD+ => Butyrate (n-C4:0) + 2 H+ + NADH  (cytosol)
   Genes: WP_005461618.1 or WP_005462000.1

34. Aldehyde dehydrogenase (phenylacetaldehyde, NAD), EC 1.2.1.5
   H2O + NAD+ + Phenylacetaldehyde <=> 2 H+ + NADH + Phenylacetic acid  (cytosol)
   Genes: WP_005466907.1

35. Phenylacetate-CoA ligase, EC 6.2.1.30
   ATP + CoA + Phenylacetic acid => AMP + Phenylacetyl-CoA + Diphosphate  (cytosol)
   Genes: WP_005465600.1

36. Ring 1,2-phenylacetyl-CoA epoxidase (NADPH)
   H+ + NADPH + O2 + Phenylacetyl-CoA => H2O + NADP+ + Ring 1,2-epoxyphenylacetyl-CoA  (cytosol)

37. Ring 1,2-epoxyphenylacetyl-CoA isomerase (oxepin-CoA forming)
   Ring 1,2-epoxyphenylacetyl-CoA <=> 2-oxepin-2(3H)-ylideneacetyl-CoA  (cytosol)
   Genes: WP_040919536.1

38. Oxepin-CoA hydrolase/ 3-oxo-5,6-dehydrosuberyl-CoA semialdehyde dehydrogenase (NADP+)
   2-oxepin-2(3H)-ylideneacetyl-CoA + 2 H2O + NADP+ => 3-oxo-5,6-dehydrosuberyl-CoA + 2 H+ + NADPH  (cytosol)
   Genes: WP_005465595.1

39. 3-oxo-5,6-dehydrosuberyl-CoA thiolase, EC 2.3.1.223
   3-oxo-5,6-dehydrosuberyl-CoA + CoA => 2,3-dehydroadipyl-CoA + Acetyl-CoA  (cytosol)
   Genes: WP_005462982.1 and WP_040919536.1

40. 2,3-dehydroadipyl-CoA hydratase, EC 4.2.1.17
   2,3-dehydroadipyl-CoA + H2O <=> (3S)-3-Hydroxyadipyl-CoA  (cytosol)
   Genes: WP_005466304.1

41. 3-hydroxyadipyl-CoA dehydrogenase (NAD+), EC 1.1.1.35
   (3S)-3-Hydroxyadipyl-CoA + NAD+ <=> H+ + NADH + 3-Oxoadipyl-CoA  (cytosol)
   Genes: WP_005463774.1

42. Allantoate amidohydrolase, EC 3.5.3.9
   Allantoate + 2 H+ + 2 H2O => CO2 + 2 Ammonium + (-)-Ureidoglycolate  (cytosol)
   Genes: WP_005463250.1

43. Altronate hydrolase, EC 4.2.1.7
   D-Altronate => 2-Dehydro-3-deoxy-D-gluconate + H2O  (cytosol)
   Genes: WP_005464161.1

44. 2-dehydro-3-deoxygluconokinase, EC 2.7.1.45
   2-Dehydro-3-deoxy-D-gluconate + ATP => 2-Dehydro-3-deoxy-D-gluconate 6-phosphate + ADP + H+  (cytosol)
   Genes: WP_005465906.1

45. Arginine deiminase, EC 3.5.3.6
   L-Arginine + H2O => L-Citrulline + Ammonium  (cytosol)
   Genes: WP_005460862.1 or WP_040919490.1

46. 3,5-cyclic-nucleotide phosphodiesterase
   H2O + Cyclic diguanosine monophosphate => H+ + 5-Phosphoguanylyl(3->5)guanosine  (cytosol)
   Genes: WP_005461304.1 or WP_005465076.1 or WP_005466552.1 or WP_040919342.1

47. Cytidine hydrolase, EC 3.2.2.8
   Cytidine + H2O => Cytosine + D-Ribose  (cytosol)
   Genes: WP_005465803.1

48. D(-)-tartrate dehydratase, EC 4.2.1.81
   D-tartrate => H2O + Oxaloacetate  (cytosol)
   Genes: WP_005465307.1

49. L-fucose isomerase, EC 5.3.1.3
   L-Fucose <=> L-fuculose  (cytosol)
   Genes: WP_005466315.1

50. L-fuculokinase, EC 2.7.1.51
   ATP + L-fuculose => ADP + L-Fuculose 1-phosphate + H+  (cytosol)

51. L-fuculose 1-phosphate aldolase, EC 4.1.2.17
   L-Fuculose 1-phosphate <=> Dihydroxyacetone phosphate + L-Lactaldehyde  (cytosol)
   Genes: WP_005466214.1

52. Lactaldehyde dehydrogenase, EC 1.2.1.22
   H2O + L-Lactaldehyde + NAD+ => 2 H+ + L-Lactate + NADH  (cytosol)
   Genes: WP_005461618.1 or WP_005462000.1 or WP_005463898.1

53. Formyl-CoA Transferase, EC 2.8.3.16
   Formyl-CoA + Oxalate <=> Formate + Oxalyl-CoA  (cytosol)
   Genes: WP_040919894.1

54. Fructose-1-phosphate kinase, EC 2.7.1.56
   ATP + D-Fructose 1-phosphate => ADP + D-Fructose 1,6-bisphosphate + H+  (cytosol)
   Genes: WP_005463854.1

55. Galactarate dehydratase, EC 4.2.1.42
   D-Galactarate => 5-Dehydro-4-deoxy-D-glucarate + H2O  (cytosol)
   Genes: WP_005464161.1

56. 5-dehydro-4-deoxyglucarate aldolase, EC 4.1.2.20
   5-Dehydro-4-deoxy-D-glucarate => 2-Hydroxy-3-oxopropanoate + Pyruvate  (cytosol)

57. Hydroxypyruvate isomerase, EC 5.3.1.22
   Hydroxypyruvate <=> 2-Hydroxy-3-oxopropanoate  (cytosol)

58. A-galactosidase (melibiose), EC 3.2.1.22
   H2O + Melibiose => D-Galactose + D-Glucose  (cytosol)
   Genes: WP_005465233.1

59. Galactokinase, EC 2.7.1.6
   ATP + D-Galactose <=> ADP + Alpha-D-Galactose 1-phosphate + H+  (cytosol)
   Genes: WP_085978119.1

60. Xylose isomerase, EC 5.3.1.5
   D-Glucose <=> D-Fructose  (cytosol)
   Genes: WP_005465015.1

61. Hexokinase (D-fructose:ATP), EC 2.7.1.4
   ATP + D-Fructose => ADP + D-Fructose 6-phosphate + H+  (cytosol)
   Genes: WP_005464653.1 or WP_005466375.1 or WP_040918865.1

62. Gluconokinase, EC 2.7.1.12
   ATP + D-Gluconate => 6-Phospho-D-gluconate + ADP + H+  (cytosol)
   Genes: WP_005465267.1

63. Glucuronate isomerase (D-glucuronate), EC 5.3.1.12
   D-Glucuronate <=> D-Fructuronate  (cytosol)
   Genes: WP_005464145.1

64. Mannonate oxidoreductase, EC 1.1.1.57
   D-Mannonate + NAD+ <=> D-Fructuronate + H+ + NADH  (cytosol)
   Genes: WP_005464163.1

65. Glucuronate isomerase (D-galacturonate), EC 5.3.1.12
   D-Galacturonate <=> D-Tagaturonate  (cytosol)
   Genes: WP_005464145.1

66. Tagaturonate reductase, EC 1.1.1.58
   D-Altronate + NAD+ <=> H+ + NADH + D-Tagaturonate  (cytosol)

67. Hydroxypyruvate reductase (NADH), EC 1.1.1.81
   H+ + Hydroxypyruvate + NADH => (R)-Glycerate + NAD+  (cytosol)
   Genes: WP_005462980.1 or WP_005463564.1

68. Ketoinositol reductase
   Myo-Inositol + NADP+ <=> H+ + NADPH + 2-Inosose  (cytosol)
   Genes: WP_040918637.1

69. B-galactosidase, EC 3.2.1.23
   H2O + Lactose => D-Galactose + D-Glucose  (cytosol)
   Genes: WP_005465239.1 or WP_040919153.1

70. B-galactosidase, EC 3.2.1.23
   H2O + Lactose => D-Galactose + D-Glucose  (periplasm)
   Genes: WP_005465239.1 or WP_005466666.1

71. Malate decarboxylating oxidoreductase (decarboxylating), EC 1.1.1.83
   D-Malate + NAD+ => CO2 + NADH + Pyruvate  (cytosol)
   Genes: WP_085978111.1

72. Maltodextrin glucosidase (maltoheptaose), EC 3.2.1.20
   H2O + Maltoheptaose => D-Glucose + Maltohexaose  (cytosol)
   Genes: WP_005465233.1

73. Maltodextrin glucosidase (maltohexaose), EC 3.2.1.20
   H2O + Maltohexaose => D-Glucose + Maltopentaose  (cytosol)
   Genes: WP_005465233.1

74. Maltodextrin glucosidase (maltopentaose), EC 3.2.1.74
   H2O + Maltopentaose => D-Glucose + Maltotetraose  (cytosol)
   Genes: WP_005465233.1

75. Maltodextrin glucosidase (maltotetraose)
   H2O + Maltotetraose => D-Glucose + Maltotriose  (cytosol)
   Genes: WP_005465233.1

76. Maltodextrin glucosidase (maltotriose), EC 3.2.1.20
   H2O + Maltotriose => D-Glucose + Maltose  (cytosol)
   Genes: WP_005465233.1

77. Maltose trehalose isomerase, EC 5.4.99.16
   Trehalose <=> Maltose  (cytosol)

78. Methylmalonyl-CoA mutase
   Succinyl-CoA => (S)-Methylmalonyl-CoA  (cytosol)
   Genes: WP_005465320.1

79. Methylmalonyl-CoA decarboxylase, EC 4.1.1.9
   H+ + (S)-Methylmalonyl-CoA => CO2 + Propanoyl-CoA  (cytosol)

80. Methylmalonyl-CoA epimerase, EC 5.1.99.1
   (R)-Methylmalonyl-CoA <=> (S)-Methylmalonyl-CoA  (cytosol)
   Genes: WP_005464534.1 or WP_005465828.1

81. Methylmalonyl-CoA mutase, EC 5.4.99.2
   Succinyl-CoA => (R)-Methylmalonyl-CoA  (cytosol)
   Genes: WP_005462870.1 or WP_005465320.1 or (WP_005461629.1 and WP_005461630.1)

82. D-mannonate hydrolyase, EC 4.2.1.8
   D-Mannonate => 2-Dehydro-3-deoxy-D-gluconate + H2O  (cytosol)

83. Phosphoglycolate phosphatase, EC 3.1.3.18
   2-Phosphoglycolate + H2O => Glycolate + Phosphate  (cytosol)
   Genes: WP_005462198.1 or WP_005465224.1 or WP_005466916.1

84. Glycolate oxidase
   Glycolate + Ubiquinone-8 => Glyoxylate + Ubiquinol-8  (cytosol)
   Genes: WP_005466944.1

85. Glycolate oxidase
   Glycolate + Menaquinone 8 => Glyoxylate + Menaquinol 8  (cytosol)
   Genes: WP_005466944.1

86. Glycolate oxidase
   2-Demethylmenaquinone 8 + Glycolate => 2-Demethylmenaquinol 8 + Glyoxylate  (cytosol)
   Genes: WP_005466944.1

87. Phosphoglucomutase, EC 5.4.2.5
   D-Glucose 1-phosphate <=> D-Glucose 6-phosphate  (cytosol)
   Genes: WP_005466074.1 or WP_005466209.1

88. Alpha,alpha-trehalose-phosphate synthase (UDP-forming), EC 2.4.1.15
   D-Glucose 6-phosphate + UDPglucose => H+ + Alpha,alpha'-Trehalose 6-phosphate + UDP  (cytosol)
   Genes: WP_005466563.1

89. Trehalose-phosphatase, EC 3.1.3.12
   H2O + Alpha,alpha'-Trehalose 6-phosphate => Phosphate + Trehalose  (cytosol)
   Genes: WP_005466564.1 or (WP_005465655.1 and WP_005466564.1)

90. Phosphomannomutase, EC 5.4.2.8
   D-Mannose 1-phosphate <=> D-Mannose 6-phosphate  (cytosol)
   Genes: WP_005461434.1 or WP_005466093.1 or WP_040918447.1

91. Mannose 6-phosphate phosphatase
   H2O + D-Mannose 6-phosphate => D-Mannose + Phosphate  (cytosol)
   Genes: WP_005465440.1

92. Hexokinase (D-mannose:ATP), EC 2.7.1.7
   ATP + D-Mannose => ADP + H+ + D-Mannose 6-phosphate  (cytosol)
   Genes: WP_005464653.1

93. Phosphopentomutase 2 (deoxyribose), EC 5.4.2.7
   2-Deoxy-D-ribose 1-phosphate <=> 2-Deoxy-D-ribose 5-phosphate  (cytosol)

94. Deoxyribose-phosphate aldolase, EC 4.1.2.4
   2-Deoxy-D-ribose 5-phosphate => Acetaldehyde + Glyceraldehyde 3-phosphate  (cytosol)
   Genes: WP_005461619.1

95. UDPglucose 4-epimerase, EC 5.1.3.2
   UDPglucose <=> UDPgalactose  (cytosol)
   Genes: WP_005460987.1 or WP_005461163.1 or WP_005465691.1 or WP_005466299.1 or WP_005466401.1

96. Uridine hydrolase, EC 3.2.2.3
   H2O + Uridine => D-Ribose + Uracil  (cytosol)
   Genes: WP_005465803.1

97. Xylose isomerase, EC 5.3.1.5
   D-Xylose <=> D-Xylulose  (cytosol)
   Genes: WP_005465015.1

98. Xylulokinase, EC 2.7.1.17
   ATP + D-Xylulose => ADP + H+ + D-Xylulose 5-phosphate  (cytosol)
   Genes: WP_005461447.1 or WP_005463022.1 or WP_005466213.1 or WP_005466314.1

Genes: WP_005461645.1, WP_005461060.1, WP_005464438.1, WP_005461043.1, WP_005466670.1, WP_005462869.1, WP_005464651.1, WP_005465803.1, WP_040920238.1, WP_005462130.1, WP_040919804.1, WP_005466907.1, WP_005461618.1, WP_005462000.1, WP_005466909.1, WP_005463250.1, WP_005464161.1, WP_040918946.1, WP_005460862.1, WP_040919490.1, WP_005461304.1, WP_005465076.1, WP_005466552.1, WP_040919342.1, WP_005465906.1, WP_005466304.1, WP_005461619.1, WP_005465307.1, WP_005466315.1, WP_005466214.1, WP_040919894.1, WP_005463854.1, WP_005463842.1, WP_085978119.1, WP_005465233.1, WP_005466944.1, WP_005461643.1, WP_005465267.1, WP_005464145.1, WP_005463774.1, WP_005464653.1, WP_005466375.1, WP_040918865.1, WP_005464759.1, WP_005464748.1, WP_005462980.1, WP_005463564.1, WP_040918637.1, WP_005465239.1, WP_040919153.1, WP_005466666.1, WP_005463898.1, WP_085978111.1, WP_005464352.1, WP_005465823.1, WP_005466089.1, WP_005464163.1, WP_005464781.1, WP_005465227.1, WP_005464534.1, WP_005465828.1, WP_005465320.1, WP_005462870.1, WP_005461629.1, WP_005461630.1, WP_005465440.1, WP_005464750.1, WP_005465595.1, WP_005462982.1, WP_040919536.1, WP_005465600.1, WP_005462198.1, WP_005465224.1, WP_005466916.1, WP_005466074.1, WP_005466209.1, WP_005461434.1, WP_005466093.1, WP_040918447.1, WP_005466947.1, WP_005467089.1, WP_005466564.1, WP_005465655.1, WP_005466563.1, WP_005460987.1, WP_005461163.1, WP_005465691.1, WP_005466299.1, WP_005466401.1, WP_005465015.1, WP_005461447.1, WP_005463022.1, WP_005466213.1, WP_005466314.1